# Pinene, camphor and geraniol degradation - Gemmatimonas groenlandica
KEGG pathway ggr00907
Organism: Gemmatimonas groenlandica (Prokaryotes > Bacteria > Gemmatimonadota > Gemmatimonas)
Genes are placed on KEGG's reference pathway by orthology. The organism may not use every step.
Only part of this genome's gene assignments is listed here.
Class: Metabolism > Metabolism of terpenoids and polyketides

Reactions
(2E)-5-Methylhexa-2,4-dienoyl-CoA => 3-Hydroxy-5-methylhex-4-enoyl-CoA. (2E)-5-Methylhexa-2,4-dienoyl-CoA + H2O <=> 3-Hydroxy-5-methylhex-4-enoyl-CoA (R08093, EC 4.2.1.17). Catalysed by 3-hydroxyacyl-CoA dehydrogenase / enoyl-CoA hydratase / 3-hydroxybutyryl-CoA epimerase: fadJ (HKW67_21650).
3-Hydroxy-5-methylhex-4-enoyl-CoA => 5-Methyl-3-oxo-4-hexenoyl-CoA. 3-Hydroxy-5-methylhex-4-enoyl-CoA + NAD+ <=> 5-Methyl-3-oxo-4-hexenoyl-CoA + NADH + H+ (R08094, EC 1.1.1.35). Catalysed by 3-hydroxyacyl-CoA dehydrogenase / enoyl-CoA hydratase / 3-hydroxybutyryl-CoA epimerase: fadJ.
cis-2-Methyl-5-isopropylhexa-2,5-dienoyl-CoA => 3-Hydroxy-2,6-dimethyl-5-methylene-heptanoyl-CoA. cis-2-Methyl-5-isopropylhexa-2,5-dienoyl-CoA + H2O <=> 3-Hydroxy-2,6-dimethyl-5-methylene-heptanoyl-CoA (R06411, EC 4.2.1.17). Catalysed by 3-hydroxyacyl-CoA dehydrogenase / enoyl-CoA hydratase / 3-hydroxybutyryl-CoA epimerase: fadJ.
trans-2-Methyl-5-isopropylhexa-2,5-dienoyl-CoA => 3-Hydroxy-2,6-dimethyl-5-methylene-heptanoyl-CoA. trans-2-Methyl-5-isopropylhexa-2,5-dienoyl-CoA + H2O <=> 3-Hydroxy-2,6-dimethyl-5-methylene-heptanoyl-CoA (R06412, EC 4.2.1.17). Catalysed by 3-hydroxyacyl-CoA dehydrogenase / enoyl-CoA hydratase / 3-hydroxybutyryl-CoA epimerase: fadJ.
